Organism: Rattus norvegicus (translated from human by orthology)
Evidence: text mining, prediction, high-throughput screens or automatic expansion of pathway diagrams; not curated as such by hand

Text-mined or predicted regulation:
- Transcription factors without a cited paper, each regulates transcription of [this gene product]: A0A8I5ZMQ8 [HOCOMOCO, JASPAR, PAZAR, DoRothEA confidence C]; A6IHU9, Egr1, Foxa1, Gata2, Gata3, Tfap2c, Tp53 [PAZAR, DoRothEA confidence D]; Nfya, Tead2 [ReMap, DoRothEA confidence D]

Target: Anks6
Identifier: A0A0G2JSX8